Protein modification > phosphorylation > TKL protein kinase superfamily > LRR-VIII protein kinase families
Physcomitrium patens, MapMan bin assignment (PLAZA 5.0)

Identifier: 18.4.1.8
Parent bin: Protein modification > phosphorylation > TKL protein kinase superfamily
Child terms with annotated genes: Protein modification > phosphorylation > TKL protein kinase superfamily > LRR-VIII protein kinase families > protein kinase (LRR-VIII-1) (8); Protein modification > phosphorylation > TKL protein kinase superfamily > LRR-VIII protein kinase families > protein kinase (LRR-VIII-2) (5)

Protein modification > phosphorylation > TKL protein kinase superfamily > LRR-VIII protein kinase families > protein kinase (LRR-VIII-1) (8):
- LOC112272650 (leucine-rich repeat receptor protein kinase HPCA1)
- LOC112273361 (leucine-rich repeat receptor protein kinase HPCA1)
- LOC112275507 (leucine-rich repeat receptor protein kinase HPCA1)
- LOC112275899 (leucine-rich repeat receptor protein kinase HPCA1)
- LOC112275963 (putative LRR receptor-like serine/threonine-protein kinase At1g06840)
- LOC112281397 (putative LRR receptor-like serine/threonine-protein kinase At1g06840)
- LOC112285798 (putative LRR receptor-like serine/threonine-protein kinase At1g06840)
- Pp3c12_2140

Protein modification > phosphorylation > TKL protein kinase superfamily > LRR-VIII protein kinase families > protein kinase (LRR-VIII-2) (5):
LOC112274434, Pp3c19_4590, LOC112273636, LOC112276060, LOC112275089
